# Protein homeostasis > ubiquitin-proteasome system > ubiquitin-fold protein deconjugation

Organism: Saccharum spontaneum
Source: MapMan bin assignment (PLAZA 5.0)

Protein homeostasis > ubiquitin-proteasome system > ubiquitin-fold protein deconjugation > ubiquitin deconjugation (126):
- Sspon.01G0004960-1A
- Sspon.01G0004960-2B
- Sspon.01G0004960-3D
- Sspon.01G0007200-1A
- Sspon.01G0007200-2B
- Sspon.01G0016430-1A
- Sspon.01G0016430-1P
- Sspon.01G0016430-1T
- Sspon.01G0016430-2C
- Sspon.01G0030770-1A
- Sspon.01G0030770-1P
- Sspon.01G0030770-2D
- Sspon.01G0030780-2B
- Sspon.01G0033720-2B
- Sspon.01G0033720-3D
- Sspon.02G0001670-1A
- Sspon.02G0001670-2C
- Sspon.02G0001670-3D
- Sspon.02G0010840-1A
- Sspon.02G0010840-2B
- Sspon.02G0010840-4D
- Sspon.02G0011710-1A
- Sspon.02G0011710-2B
- Sspon.02G0011710-3C
- Sspon.02G0023940-2B
- Sspon.02G0023940-3C
- Sspon.02G0023940-4D
- Sspon.02G0027190-2C
- Sspon.02G0027230-2B
- Sspon.02G0027230-3D
- Sspon.02G0031720-1A
- Sspon.02G0031720-2B
- Sspon.02G0031720-3C
- Sspon.02G0031720-4D
- Sspon.02G0042210-1B
- Sspon.02G0042210-2C
- Sspon.03G0013410-1A
- Sspon.03G0013410-2B
- Sspon.03G0013410-3C
- Sspon.04G0000290-1A
- Sspon.04G0000290-1P
- Sspon.04G0000290-2B
- Sspon.04G0000290-3C
- Sspon.04G0000290-4D
- Sspon.04G0000490-1A
- Sspon.04G0000490-1P
- Sspon.04G0000490-2D
- Sspon.04G0000490-2P
- Sspon.04G0000490-3P
- Sspon.04G0007050-1A
- Sspon.04G0007050-2B
- Sspon.04G0007050-3C
- Sspon.04G0007050-4D
- Sspon.04G0007060-2B
- Sspon.04G0007060-2T
- Sspon.04G0014350-1A
- Sspon.04G0014350-1T
- Sspon.04G0014360-1A
- Sspon.04G0017450-2B
- Sspon.04G0017450-3C
- Sspon.04G0017450-4D
- Sspon.04G0017650-1A
- Sspon.04G0017650-2B
- Sspon.04G0017650-3C
- Sspon.04G0017650-4D
- Sspon.05G0002440-1A
- Sspon.05G0002440-2B
- Sspon.05G0002440-3C
- Sspon.05G0002440-4D
- Sspon.05G0010190-1A
- Sspon.05G0010190-2B
- Sspon.05G0010190-3C
- Sspon.05G0010190-4D
- Sspon.05G0011410-1A
- Sspon.05G0011410-2C
- Sspon.05G0011410-3D
- Sspon.05G0011820-2B
- Sspon.05G0011820-3D
- Sspon.05G0022220-1B
- Sspon.05G0026070-1B
- Sspon.05G0026070-2C
- Sspon.05G0031920-1C
- Sspon.05G0031920-2D
- Sspon.05G0032930-1C
- Sspon.06G0001640-1A
- Sspon.06G0001640-2B
- Sspon.06G0001640-3C
- Sspon.06G0001640-4D
- Sspon.06G0002570-2C
- Sspon.06G0002940-1A
- Sspon.06G0002940-2B
- Sspon.06G0002940-3C
- Sspon.06G0002940-4D
- Sspon.06G0003130-1A
- Sspon.06G0003130-1P
- Sspon.06G0003130-2C
- Sspon.06G0003130-3D
- Sspon.06G0004550-1A
- Sspon.06G0004550-1T
- Sspon.06G0004550-2B
- Sspon.06G0004550-3D
- Sspon.06G0004570-1A
- Sspon.06G0004570-2C
- Sspon.06G0004760-1P
- Sspon.06G0004760-2B
- Sspon.06G0004760-3C
- Sspon.06G0013960-1A
- Sspon.06G0013960-2C
- Sspon.06G0013960-3D
- Sspon.06G0025680-1B
- Sspon.06G0025680-3D
- Sspon.07G0000900-2B
- Sspon.07G0000900-3C
- Sspon.07G0000900-4D
- Sspon.08G0008710-1A
- Sspon.08G0008710-1P
- Sspon.08G0008710-2B
- Sspon.08G0008710-3C
- Sspon.08G0012810-1A
- Sspon.08G0012810-1P
- Sspon.08G0012810-1T
- Sspon.08G0012810-2B
- Sspon.08G0012810-3C
- Sspon.08G0018840-1B
- Sspon.08G0018840-2C
- Sspon.08G0018840-3D

Protein homeostasis > ubiquitin-proteasome system > ubiquitin-fold protein deconjugation > SUMO deconjugation (19):
Sspon.01G0019210-3D, Sspon.04G0030820-1C, Sspon.02G0001220-1A, Sspon.01G0019210-2B, Sspon.05G0016080-3C, Sspon.03G0014390-3C, Sspon.01G0009560-1A, Sspon.05G0039050-1D, Sspon.01G0009560-2D, Sspon.01G0009560-1P, Sspon.03G0014390-2B, Sspon.01G0019210-1A, Sspon.03G0002360-2B, Sspon.02G0055290-1D, Sspon.05G0016080-1A, Sspon.02G0001220-2C, Sspon.05G0016080-2B, Sspon.02G0001220-1P, Sspon.04G0030820-1P

Protein homeostasis > ubiquitin-proteasome system > ubiquitin-fold protein deconjugation > RUB deconjugation (45):
Sspon.01G0000970-1A, Sspon.01G0000970-1P, Sspon.01G0000970-2C, Sspon.01G0000970-3D, Sspon.01G0005320-1A, Sspon.01G0005320-2B, Sspon.01G0005320-3D, Sspon.02G0007340-1A, Sspon.02G0007340-2C, Sspon.02G0007340-3D, Sspon.03G0016550-1A, Sspon.03G0016550-2B, Sspon.03G0016550-3C, Sspon.03G0016550-4D, Sspon.04G0000290-1A, Sspon.04G0000290-1P, Sspon.04G0000290-2B, Sspon.04G0000290-3C, Sspon.04G0000290-4D, Sspon.04G0007050-1A, Sspon.04G0007050-2B, Sspon.04G0007050-3C, Sspon.04G0007050-4D, Sspon.04G0007060-2B, Sspon.04G0007060-2T,
Sspon.05G0011480-1A, Sspon.05G0011480-2C, Sspon.05G0011480-3D, Sspon.05G0031920-1C, Sspon.05G0031920-2D, Sspon.06G0001040-1A, Sspon.06G0001040-2B, Sspon.06G0001040-3C, Sspon.06G0001040-4D, Sspon.06G0004550-1A, Sspon.06G0004550-1T, Sspon.06G0004550-2B, Sspon.06G0004550-3D, Sspon.06G0004570-1A, Sspon.06G0004570-2C, Sspon.06G0009090-1A, Sspon.06G0009090-2D, Sspon.06G0029790-1C, Sspon.06G0030810-1C, Sspon.06G0030810-2D

Protein homeostasis > ubiquitin-proteasome system > ubiquitin-fold protein deconjugation > UFM deconjugation (1):
Sspon.05G0034440-1C

Identifier: 19.2.3
Parent bin: Protein homeostasis > ubiquitin-proteasome system
Child terms with annotated genes: Protein homeostasis > ubiquitin-proteasome system > ubiquitin-fold protein deconjugation > ubiquitin deconjugation (126); Protein homeostasis > ubiquitin-proteasome system > ubiquitin-fold protein deconjugation > SUMO deconjugation (19); Protein homeostasis > ubiquitin-proteasome system > ubiquitin-fold protein deconjugation > RUB deconjugation (45); Protein homeostasis > ubiquitin-proteasome system > ubiquitin-fold protein deconjugation > UFM deconjugation (1)
